Glycogen biosynthesis in Rhizobium freirei PRF 81

Class: Glycan biosynthesis. Proteins placed by automatic annotation (unreviewed entries).

Member: glucose-1-phosphate adenylyltransferase (EC 2.7.7.27). Genes: glgC (RHSP_27762, N6V8S9)
  alpha-D-glucose 1-phosphate + ATP + H(+) = ADP-alpha-D-glucose + diphosphate [RHEA:12120]
Member: starch synthase (EC 2.4.1.21). Genes: glgA (RHSP_27766, N6UB66)
  [(1->4)-alpha-D-glucosyl](n) + ADP-alpha-D-glucose = [(1->4)-alpha-D-glucosyl](n+1) + ADP + H(+) [RHEA:18189]
Other members. Genes: glgB (RHSP_27751, N6V2U5)
